One subsystem of AGORA2 Lachnospiraceae nov ERR1022480, a genome-scale metabolic model of Lachnospiraceae nov ERR1022480, version 2.01: 10 reactions and 11 genes.
Reactions are grouped by the subsystem they have in other AGORA2 strains.

- D-ribulose 5-phosphate(2-) => 3,4-dihydroxy-2-butanone 4-phosphate + Formate + H+ in the cytoplasm. 3,4-Dihydroxy-2-butanone-4-phosphate synthase (EC 4.1.99.12), encoded by ERR1022480.contigs.RAST.CDS.1477 and ERR1022480.contigs.RAST.CDS.1477. MetaNetX MNXR26412.
- 4-(1-D-Ribitylamino)-5-aminouracil + 3,4-dihydroxy-2-butanone 4-phosphate => 6,7-Dimethyl-8-(1-D-ribityl)lumazine + 2 H2O + phosphate in the cytoplasm. riboflavin synthase (EC 2.5.1.9), encoded by ERR1022480.contigs.RAST.CDS.1476. MetaNetX MNXR82301.
- 2 6,7-Dimethyl-8-(1-D-ribityl)lumazine => 4-(1-D-Ribitylamino)-5-aminouracil + Riboflavin in the cytoplasm. riboflavin synthase (EC 2.5.1.9), encoded by ERR1022480.contigs.RAST.CDS.1478. MetaNetX MNXR84099.
- ATP + Riboflavin => ADP + FMN + H+ in the cytoplasm. Riboflavin Kinase (EC 2.7.1.26), encoded by ERR1022480.contigs.RAST.CDS.3034 and ERR1022480.contigs.RAST.CDS.3034. KEGG R00549; MetaNetX MNXR103429.
- ATP + FMN + H+ => FAD + Diphosphate in the cytoplasm. FMN Adenylyltransferase (EC 2.7.7.2), encoded by ERR1022480.contigs.RAST.CDS.3034 and ERR1022480.contigs.RAST.CDS.3034. Rhea 17240; KEGG R00161; MetaNetX MNXR95501.
- GTP + 3 H2O => 2,5-Diamino-6-hydroxy-4-(5-phosphoribosylamino)-pyrimidine + Formate + 2 H+ + Diphosphate in the cytoplasm. GTP cyclohydrolase II (EC 3.5.4.25), encoded by ERR1022480.contigs.RAST.CDS.1477. MetaNetX MNXR2835.
- 2,5-Diamino-6-hydroxy-4-(5-phosphoribosylamino)-pyrimidine + H2O + H+ => 5-Amino-6-(5-phosphoribosylamino)uracil + Ammonium in the cytoplasm. diaminohydroxyphosphoribosylaminopyrimidine deaminase (EC 3.5.4.26), encoded by ERR1022480.contigs.RAST.CDS.1479 and ERR1022480.contigs.RAST.CDS.1479. MetaNetX MNXR82287.
- 5-Amino-6-(5-phosphoribosylamino)uracil + H+ + NADPH => 5-Amino-6-(5-phosphoribitylamino)uracil + NADP+ in the cytoplasm. 5-amino-6-(5-phosphoribosylamino)uracil reductase (EC 1.1.1.193), encoded by ERR1022480.contigs.RAST.CDS.1479. MetaNetX MNXR745.
- 5-Amino-6-(5-phosphoribitylamino)uracil + H2O => 4-(1-D-Ribitylamino)-5-aminouracil + phosphate in the cytoplasm. pyrimidine phosphatase (EC 3.1.3.-), no gene assigned. MetaNetX MNXR4352.
- ATP + GTP => AMP + Guanosine 3-diphosphate 5-triphosphate + H+ in the cytoplasm. GTP diphosphokinase (EC 2.7.6.5), encoded by ERR1022480.contigs.RAST.CDS.931 or ERR1022480.contigs.RAST.CDS.2930 or ERR1022480.contigs.RAST.CDS.2955 or ERR1022480.contigs.RAST.CDS.678 or ERR1022480.contigs.RAST.CDS.1390 or ERR1022480.contigs.RAST.CDS.1106. MetaNetX MNXR69192.

Subsystem: Vitamin B2 metabolism